Organism: Salinimicrobium sediminis. Proteins placed by automatic annotation (unreviewed entries).

Sub-pathway: L-threonine from L-aspartate
Step 1 of 5: aspartate kinase (EC 2.7.2.4). Genes: SAMN06296241_1169 (A0A285X2X1), SAMN06296241_1778 (A0A285X4I7)
  L-aspartate + ATP = 4-phospho-L-aspartate + ADP [RHEA:23776]
Step 2 of 5: aspartate-semialdehyde dehydrogenase (EC 1.2.1.11). Genes: asd (SAMN06296241_0787, A0A285X2L9)
  L-aspartate 4-semialdehyde + phosphate + NADP(+) = 4-phospho-L-aspartate + NADPH + H(+) [RHEA:24284]
Step 3 of 5: homoserine dehydrogenase (EC 1.1.1.3). Genes: SAMN06296241_0310 (A0A285X237)
  L-homoserine + NAD(+) = L-aspartate 4-semialdehyde + NADH + H(+) [RHEA:15757]
  L-homoserine + NADP(+) = L-aspartate 4-semialdehyde + NADPH + H(+) [RHEA:15761]

Pathway: L-threonine biosynthesis (amino-acid biosynthesis) in Salinimicrobium sediminis.
